Tricarboxylic acid cycle in Campylobacter rectus RM3267

Class: Carbohydrate metabolism. Proteins placed by automatic annotation (unreviewed entries).

Sub-pathway: (S)-malate from fumarate
Step 1 of 1: fumarate hydratase (EC 4.2.1.2). Genes: fumC (CAMRE0001_2913, B9D271)
  (S)-malate = fumarate + H2O [RHEA:12460]
